Organism: Elaeis guineensis. Proteins placed by automatic annotation (unreviewed entries).

Member: 2-(3-amino-3-carboxypropyl)histidine synthase (EC 2.5.1.108). Genes: LOC105059175 (A0A6I9SJH7)
  L-histidyl-[translation elongation factor 2] + S-adenosyl-L-methionine = 2-[(3S)-amino-3-carboxypropyl]-L-histidyl-[translation elongation factor 2] + S-methyl-5'-thioadenosine + H(+) [RHEA:36783]
Member: diphthine methyl ester synthase (EC 2.1.1.314). Genes: DPH5 (G8FGL5), LOC105044158 (A0A6I9R602)
  2-[(3S)-amino-3-carboxypropyl]-L-histidyl-[translation elongation factor 2] + 4 S-adenosyl-L-methionine = diphthine methyl ester-[translation elongation factor 2] + 4 S-adenosyl-L-homocysteine + 3 H(+) [RHEA:42652]
Other members. Genes: LOC105051465 (A0A6I9RQ98)

Pathway: peptidyl-diphthamide biosynthesis (protein modification) in Elaeis guineensis.
